# Protein biosynthesis > ribosome biogenesis > small ribosomal subunit (SSU) > SSU processome > pre-40S ribosomal subunit nuclear assembly > MPP10 module > assembly factor (Mpp10)

Organism: Marchantia polymorpha
Source: MapMan bin assignment (PLAZA 5.0)

Genes assigned to this bin (1):
- Mapoly0077s0037

Identifier: 17.1.3.2.1.1.3
Parent bin: Protein biosynthesis > ribosome biogenesis > small ribosomal subunit (SSU) > SSU processome > pre-40S ribosomal subunit nuclear assembly > MPP10 module
